# Other glycan degradation - Pectobacterium carotovorum subsp. carotovorum PCC21
KEGG pathway pcc00511
Organism: Pectobacterium carotovorum subsp. carotovorum PCC21 (Prokaryotes > Bacteria > Enterobacteria > Pectobacterium)
Derived from the reference map by orthology, which does not show that the pathway is active here.
Class: Metabolism > Glycan biosynthesis and metabolism

## Genes
PCC21_013940: putative beta-galactosidase (ISS) [K01190; EC 3.2.1.23]
